Xylan degradation in Cellulomonas persica

Class: Glycan degradation. Proteins placed by automatic annotation (unreviewed entries).

Other members. Genes: CPE01_12120 (A0A510USA9), CPE01_28190 (A0A510UX38)
